Menaquinone biosynthesis in Tianweitania sediminis

Class: Quinol/quinone metabolism. Proteins placed by automatic annotation (unreviewed entries).

Sub-pathway: menaquinol from 1,4-dihydroxy-2-naphthoate
Step 2 of 2: demethylmenaquinone methyltransferase (EC 2.1.1.163); 2-methoxy-6-polyprenyl-1,4-benzoquinol methylase (EC 2.1.1.201). Genes: ubiE (J5Y06_20990, A0A8J7R4P1)
  a 2-demethylmenaquinol + S-adenosyl-L-methionine = a menaquinol + S-adenosyl-L-homocysteine + H(+) [RHEA:42640]
  a 2-methoxy-6-(all-trans-polyprenyl)benzene-1,4-diol + S-adenosyl-L-methionine = a 5-methoxy-2-methyl-3-(all-trans-polyprenyl)benzene-1,4-diol + S-adenosyl-L-homocysteine + H(+) [RHEA:28286]
